# DNA replication - Novosphingobium sp. PP1Y
KEGG pathway npp03030
Organism: Novosphingobium sp. PP1Y (Prokaryotes > Bacteria > Alphaproteobacteria > Novosphingobium)
Projected from a reference pathway through KEGG orthologs, so not all of it need apply to this organism.
Class: Genetic Information Processing > Replication and repair

[Genes]
- PP1Y_AT37269: DNA polymerase III subunit epsilon [K02342; EC 2.7.7.7]
- PP1Y_Mpl1556: DNA polymerase III subunit epsilon [K02342; EC 2.7.7.7]
- PP1Y_AT30432: DNA polymerase III subunit alpha [K02337; EC 2.7.7.7]
- PP1Y_AT21071: DNA polymerase III subunit gamma/tau [K02343; EC 2.7.7.7]
- PP1Y_AT25997: DNA polymerase III subunit delta' [K02341; EC 2.7.7.7]
- PP1Y_AT826: DNA polymerase III subunit delta [K02340; EC 2.7.7.7]
- PP1Y_AT20473: DNA polymerase III subunit chi [K02339; EC 2.7.7.7]
- PP1Y_AT21281: DNA polymerase III subunit beta [K02338; EC 2.7.7.7]
- PP1Y_AT19378: replicative DNA helicase [K02314; EC 5.6.2.3]
- PP1Y_AT24872: DNA primase [K02316; EC 2.7.7.101]
- PP1Y_AT12097: single-strand DNA-binding protein [K03111]
- PP1Y_AT14761: single-strand DNA-binding protein [K03111]
- PP1Y_Spl491: single-strand binding protein/primosomal replication protein N [K03111]
- PP1Y_AT19244: ribonuclease HI [K03469; EC 3.1.26.4]
- PP1Y_Mpl2180: ribonuclease HI [K03469; EC 3.1.26.4]
- PP1Y_AT28086: ribonuclease HII [K03470; EC 3.1.26.4]
- PP1Y_AT4126: DNA polymerase I [K02335; EC 2.7.7.7]
- PP1Y_AT30726: DNA ligase (NAD+) [K01972; EC 6.5.1.2]
